Lipid metabolism > phytosterol biosynthesis > phytosterol homeostasis
Vaccinium macrocarpon, MapMan bin assignment (PLAZA 5.0)

Identifier: 5.5.5
Parent bin: Lipid metabolism > phytosterol biosynthesis
Child terms with annotated genes: Lipid metabolism > phytosterol biosynthesis > phytosterol homeostasis > regulatory protein (HISE1) (1)

Lipid metabolism > phytosterol biosynthesis > phytosterol homeostasis > regulatory protein (HISE1) (1):
vmacro12737
